Organism: Naasia lichenicola. Proteins placed by automatic annotation (unreviewed entries).

Member: D-alanine--D-alanine ligase (EC 6.3.2.4). Genes: ddl (E6C64_12285, A0A4S4FGR9), ddl (E6C64_06925, A0A4S4FPQ1)
  2 D-alanine + ATP = D-alanyl-D-alanine + ADP + phosphate + H(+) [RHEA:11224]
Member: UDP-N-acetylmuramate dehydrogenase (EC 1.3.1.98). Genes: murB (E6C64_10255, A0A4S4FKV4)
  UDP-N-acetyl-alpha-D-muramate + NADP(+) = UDP-N-acetyl-3-O-(1-carboxyvinyl)-alpha-D-glucosamine + NADPH + H(+) [RHEA:12248]
Member: glutamate racemase (EC 5.1.1.3). Genes: murI (E6C64_17020, A0A4S4FEF1)
  L-glutamate = D-glutamate [RHEA:12813]
Member: UDP-N-acetylmuramoyl-L-alanine--D-glutamate ligase (EC 6.3.2.9). Genes: murD (E6C64_03755, A0A4S4FS17)
  UDP-N-acetyl-alpha-D-muramoyl-L-alanine + D-glutamate + ATP = UDP-N-acetyl-alpha-D-muramoyl-L-alanyl-D-glutamate + ADP + phosphate + H(+) [RHEA:16429]
Member: UDP-N-acetylglucosamine 1-carboxyvinyltransferase (EC 2.5.1.7). Genes: murA (E6C64_06940, A0A4S4FNG6)
  phosphoenolpyruvate + UDP-N-acetyl-alpha-D-glucosamine = UDP-N-acetyl-3-O-(1-carboxyvinyl)-alpha-D-glucosamine + phosphate [RHEA:18681]
Member: UDP-N-acetylmuramate--L-alanine ligase (EC 6.3.2.8). Genes: murC (E6C64_03740, A0A4S4FRZ2)
  UDP-N-acetyl-alpha-D-muramate + L-alanine + ATP = UDP-N-acetyl-alpha-D-muramoyl-L-alanine + ADP + phosphate + H(+) [RHEA:23372]
Member: UDP-N-acetylmuramoyl-tripeptide--D-alanyl-D-alanine ligase (EC 6.3.2.10). Genes: murF (E6C64_03765, A0A4S4FUG4)
  D-alanyl-D-alanine + UDP-N-acetyl-alpha-D-muramoyl-L-alanyl-gamma-D-glutamyl-meso-2,6-diaminopimelate + ATP = UDP-N-acetyl-alpha-D-muramoyl-L-alanyl-gamma-D-glutamyl-meso-2,6-diaminopimeloyl-D-alanyl-D-alanine + ADP + phosphate + H(+) [RHEA:28374]
Member: phospho-N-acetylmuramoyl-pentapeptide-transferase (EC 2.7.8.13). Genes: mraY (E6C64_03760, A0A4S4FSS3)
  UDP-N-acetyl-alpha-D-muramoyl-L-alanyl-gamma-D-glutamyl-meso-2,6-diaminopimeloyl-D-alanyl-D-alanine + di-trans,octa-cis-undecaprenyl phosphate = di-trans,octa-cis-undecaprenyl diphospho-N-acetyl-alpha-D-muramoyl-L-alanyl-D-glutamyl-meso-2,6-diaminopimeloyl-D-alanyl-D-alanine + UMP [RHEA:28386]
Member: undecaprenyldiphospho-muramoylpentapeptide beta-N-acetylglucosaminyltransferase (EC 2.4.1.227). Genes: murG (E6C64_03745, A0A4S4FT15)
  di-trans,octa-cis-undecaprenyl diphospho-N-acetyl-alpha-D-muramoyl-L-alanyl-D-glutamyl-meso-2,6-diaminopimeloyl-D-alanyl-D-alanine + UDP-N-acetyl-alpha-D-glucosamine = di-trans,octa-cis-undecaprenyl diphospho-[N-acetyl-alpha-D-glucosaminyl-(1->4)]-N-acetyl-alpha-D-muramoyl-L-alanyl-D-glutamyl-meso-2,6-diaminopimeloyl-D-alanyl-D-alanine + UDP + H(+) [RHEA:31227]
Member: lipid II isoglutaminyl synthase (glutamine-hydrolyzing) (EC 6.3.5.13); glutaminase (EC 3.5.1.2). Genes: gatD (E6C64_00900, A0A4S4FSS4)
  beta-D-GlcNAc-(1->4)-Mur2Ac(oyl-L-Ala-gamma-D-Glu-L-Lys-D-Ala-D-Ala)-di-trans,octa-cis-undecaprenyl diphosphate + L-glutamine + ATP + H2O = beta-D-GlcNAc-(1->4)-Mur2Ac(oyl-L-Ala-D-isoglutaminyl-L-Lys-D-Ala-D-Ala)-di-trans,octa-cis-undecaprenyl diphosphate + L-glutamate + ADP + phosphate + H(+) [RHEA:57928]
  L-glutamine + H2O = L-glutamate + NH4(+) [RHEA:15889]
Member: lipid II isoglutaminyl synthase (glutamine-hydrolyzing) (EC 6.3.5.13). Genes: murT (E6C64_00860, A0A4S4FT78)
  beta-D-GlcNAc-(1->4)-Mur2Ac(oyl-L-Ala-gamma-D-Glu-L-Lys-D-Ala-D-Ala)-di-trans,octa-cis-undecaprenyl diphosphate + L-glutamine + ATP + H2O = beta-D-GlcNAc-(1->4)-Mur2Ac(oyl-L-Ala-D-isoglutaminyl-L-Lys-D-Ala-D-Ala)-di-trans,octa-cis-undecaprenyl diphosphate + L-glutamate + ADP + phosphate + H(+) [RHEA:57928]
  beta-D-GlcNAc-(1->4)-Mur2Ac(oyl-L-Ala-gamma-D-O-P-Glu-L-Lys-D-Ala-D-Ala)-di-trans,octa-cis-undecaprenyl diphosphate + NH4(+) = beta-D-GlcNAc-(1->4)-Mur2Ac(oyl-L-Ala-D-isoglutaminyl-L-Lys-D-Ala-D-Ala)-di-trans,octa-cis-undecaprenyl diphosphate + phosphate + H(+) [RHEA:57932]
  beta-D-GlcNAc-(1->4)-Mur2Ac(oyl-L-Ala-gamma-D-Glu-L-Lys-D-Ala-D-Ala)-di-trans,octa-cis-undecaprenyl diphosphate + ATP = beta-D-GlcNAc-(1->4)-Mur2Ac(oyl-L-Ala-gamma-D-O-P-Glu-L-Lys-D-Ala-D-Ala)-di-trans,octa-cis-undecaprenyl diphosphate + ADP [RHEA:59488]
Other members. Genes: murE (E6C64_03770, A0A4S4FV08)

Pathway: peptidoglycan biosynthesis (cell wall biogenesis) in Naasia lichenicola.
